# External stimuli response > pathogen > effector-triggered immunity (ETI) network > TNL-mediated effector-triggered immunity

Organism: Cucumis sativus
Source: MapMan bin assignment (MapMan store resource 536)

External stimuli response > pathogen > effector-triggered immunity (ETI) network > TNL-mediated effector-triggered immunity > effector receptor (NLR) (17):
- csav3_2g005060
- csav3_5g039700
- csav3_2g005040
- csav3_2g004890
- csav3_3g041210
- csav3_2g004940
- csav3_1g030140
- csav3_2g005270
- csav3_5g025850
- csav3_2g005050
- csav3_2g005290
- csav3_2g008390
- csav3_5g039760
- csav3_2g009690
- csav3_2g004870
- csav3_3g041230
- csav3_2g005210

External stimuli response > pathogen > effector-triggered immunity (ETI) network > TNL-mediated effector-triggered immunity > regulatory protein (ADR) (1):
csav3_4g034000

External stimuli response > pathogen > effector-triggered immunity (ETI) network > TNL-mediated effector-triggered immunity > regulatory protein (NRG) (2):
csav3_6g043030, csav3_2g004400

External stimuli response > pathogen > effector-triggered immunity (ETI) network > TNL-mediated effector-triggered immunity > posttranscriptional regulatory protein (FPA) (1):
- csav3_6g006810

Identifier: 26.9.2.1
Parent bin: External stimuli response > pathogen > effector-triggered immunity (ETI) network
Child terms with annotated genes: External stimuli response > pathogen > effector-triggered immunity (ETI) network > TNL-mediated effector-triggered immunity > effector receptor (NLR) (17); External stimuli response > pathogen > effector-triggered immunity (ETI) network > TNL-mediated effector-triggered immunity > regulatory protein (ADR) (1); External stimuli response > pathogen > effector-triggered immunity (ETI) network > TNL-mediated effector-triggered immunity > regulatory protein (NRG) (2); External stimuli response > pathogen > effector-triggered immunity (ETI) network > TNL-mediated effector-triggered immunity > posttranscriptional regulatory protein (FPA) (1)
